Organism: Pseudomonas jessenii. Proteins placed by automatic annotation (unreviewed entries).

Other members. Genes: arnT (FHG55_06390, A0A5C4L1B9), arnT (FHG55_06440, A0A5C4L1D0)

Pathway: 4-amino-4-deoxy-beta-L-arabinose-lipid A biosynthesis (lipopolysaccharide metabolism) in Pseudomonas jessenii.
